MapMan bin: Protein modification > phosphorylation > protein serine/threonine phosphatase superfamily > PPM/PP2C Mn/Mg-dependent phosphatase families > clade E phosphatase
Species: Musa acuminata
Database: MapMan bin assignment (PLAZA 5.0)
Identifier: 18.4.25.2.5
Parent bin: Protein modification > phosphorylation > protein serine/threonine phosphatase superfamily > PPM/PP2C Mn/Mg-dependent phosphatase families

Genes assigned to this bin (14):
Ma02_g17480, Ma03_g03910, Ma04_g01520, Ma05_g24790, Ma06_g29660, Ma07_g09070, Ma07_g23790, Ma08_g10140, Ma08_g16360, Ma08_g28980, Ma09_g01780, Ma09_g07150, Ma09_g24960, Ma11_g18970
